Aco011363 targets (part 3 of 3)
Ananas comosus, PlantRegMap

Method: promoter scan with the factor's binding motif, no further support

Genes with the motif in their promoter, continued:
Aco009988 Aco001392 Aco030146 Aco013276 Aco022767 Aco000077 Aco030035 Aco004801 Aco008333 Aco015916 Aco026589 Aco004941 Aco003852 Aco013614 Aco013321 Aco005929 Aco017488 Aco005927 Aco002755 Aco004983 Aco023183 Aco003188 Aco018918 Aco004407 Aco016421
Aco004760 Aco015790 Aco004337 Aco020425 Aco011569 Aco018564 Aco000887 Aco018022 Aco017519 Aco022009 Aco000194 Aco005353 Aco022810 Aco022400 Aco021564 Aco003616 Aco027356 Aco003397 Aco013879 Aco017804 Aco000651 Aco025523 Aco022454 Aco025050 Aco012841
Aco004954 Aco023363 Aco009887 Aco021516 Aco016208 Aco021201 Aco008008 Aco019601 Aco019297 Aco005377 Aco001253 Aco011754 Aco014568 Aco015219 Aco029587 Aco004795 Aco006107 Aco010682 Aco025775 Aco026496 Aco017642 Aco013819 Aco012345 Aco025814 Aco012851
Aco031598 Aco014139 Aco005183 Aco001326 Aco009215 Aco011891 Aco014832 Aco031839 Aco019467 Aco020835 Aco016376 Aco004871 Aco006179 Aco010846 Aco015677 Aco003594 Aco012398 Aco016115 Aco012024 Aco007229 Aco011856 Aco004031 Aco009052 Aco003203 Aco019413
Aco016575 Aco008719 Aco031488 Aco029550 Aco029033 Aco002759 Aco029677 Aco020879 Aco013402 Aco014040 Aco018853 Aco011114 Aco002731 Aco002394 Aco016780 Aco016573 Aco001317 Aco001667 Aco008559 Aco009007 Aco011296 Aco007471 Aco002209 Aco018262 Aco028390
Aco027932 Aco006714 Aco003665 Aco023702 Aco024495 Aco023989 Aco001135 Aco016807 Aco011351 Aco009236 Aco006267 Aco011882 Aco026186 Aco022193 Aco006940 Aco018592 Aco022305 Aco014039 Aco008577 Aco012054 Aco010526 Aco002822 Aco029187 Aco028295 Aco015695
Aco012096 Aco020115 Aco002577 Aco030323 Aco002087 Aco004777 Aco031378 Aco030494 Aco017391 Aco023859 Aco022156 Aco009912 Aco001036 Aco031666 Aco023508 Aco030687 Aco002573 Aco020932 Aco021279 Aco024994 Aco013257 Aco017018 Aco008752 Aco023685 Aco001197
Aco018142 Aco016995 Aco000357 Aco031876 Aco023357 Aco004849 Aco003730 Aco003282 Aco010305 Aco014170 Aco007067 Aco031655 Aco013456 Aco013710 Aco025956 Aco019788 Aco016998 Aco008075 Aco009999 Aco001488 Aco029236 Aco004571 Aco004913 Aco023225 Aco001320
Aco024207 Aco015687 Aco013504 Aco015619 Aco001890 Aco029727 Aco025610 Aco021321 Aco000437 Aco018593 Aco016144 Aco007017 Aco003785 Aco001554 Aco016412 Aco014785 Aco004269 Aco002173 Aco029383 Aco013530 Aco014117 Aco010218 Aco007004 Aco000256 Aco003951
Aco013955 Aco017177 Aco031705 Aco007166 Aco018591 Aco020805 Aco001547 Aco017100 Aco008172 Aco009150 Aco010652 Aco008535 Aco018648 Aco029397 Aco008297 Aco022088 Aco013129 Aco005505 Aco021428 Aco005078 Aco020318 Aco012602 Aco004233 Aco007339 Aco007308
Aco008030 Aco000168 Aco008151 Aco021183 Aco027845 Aco031327 Aco002542 Aco008592 Aco012810 Aco023025 Aco010960 Aco006413 Aco024481 Aco016230 Aco014908 Aco019769 Aco010581 Aco010130 Aco024353 Aco020544 Aco024062 Aco016703 Aco016218 Aco019382 Aco014722
Aco013522 Aco013306 Aco024673 Aco007450 Aco002092 Aco007591 Aco013175 Aco023748 Aco025048 Aco023425 Aco007921 Aco026447 Aco008006 Aco010495 Aco010191 Aco004843 Aco001850 Aco022738 Aco001236 Aco016574 Aco015751 Aco013744 Aco018153 Aco015501 Aco026579
Aco029190 Aco028348 Aco016373 Aco005624 Aco028264 Aco008076 Aco018358 Aco009314 Aco011808 Aco002480 Aco013669 Aco001078 Aco002276 Aco015169 Aco004690 Aco030335 Aco007043 Aco017167 Aco003311 Aco007701 Aco013338 Aco020942 Aco006303 Aco026994 Aco008564
Aco008994 Aco011536 Aco024877 Aco009460 Aco021265 Aco016360 Aco006012 Aco010702 Aco030791 Aco019039 Aco022694 Aco019690 Aco000322 Aco003600 Aco027040 Aco006884 Aco012809 Aco004611 Aco008291 Aco002015 Aco001838 Aco011521 Aco009048 Aco003593 Aco001836
Aco003422 Aco024722 Aco017988 Aco000030 Aco002775 Aco023120 Aco004068 Aco014168 Aco017024 Aco024034 Aco003101 Aco013590 Aco025505 Aco007961 Aco029100 Aco002601 Aco004102 Aco007830 Aco008009 Aco012059 Aco011115 Aco010387 Aco009138 Aco006687 Aco004380
Aco031769 Aco013218 Aco023573 Aco028786 Aco004657 Aco021560 Aco000026 Aco003738 Aco026529 Aco015799 Aco016314 Aco018642 Aco031267 Aco002011 Aco011547 Aco012295 Aco018224 Aco011053 Aco029942 Aco024785 Aco015615 Aco031795 Aco025747 Aco029210 Aco003840
Aco002113 Aco011443 Aco009772 Aco012324 Aco003950 Aco006746 Aco027165 Aco015844 Aco008671 Aco018644 Aco027043 Aco006693 Aco024112 Aco026766 Aco010332 Aco007417 Aco028855 Aco022838 Aco016075 Aco013497 Aco002448 Aco015056 Aco000849 Aco001181 Aco002687
Aco011905 Aco027278 Aco013320 Aco007817 Aco011014 Aco011093 Aco004279 Aco016267 Aco005453 Aco024959 Aco009464 Aco021989 Aco010848 Aco002929 Aco002334 Aco006814 Aco026353 Aco018897 Aco011759 Aco015731 Aco013179 Aco012789 Aco023824 Aco020952 Aco024636
Aco003820 Aco017271 Aco000370 Aco006867 Aco011858 Aco009923 Aco013531 Aco011018 Aco013824 Aco005843 Aco007322 Aco028580 Aco025088 Aco016851 Aco014629 Aco028639 Aco021290 Aco015337 Aco009935 Aco026362 Aco014976 Aco017732 Aco019379 Aco016022 Aco004615
Aco005298 Aco014658 Aco008922 Aco006453 Aco016754 Aco009224 Aco002273 Aco019697 Aco008745 Aco021019 Aco015706 Aco022516 Aco000896 Aco019049 Aco010829 Aco016214 Aco018160 Aco010251 Aco019560 Aco007841 Aco000821 Aco002239 Aco004264 Aco000564 Aco004361
Aco003813 Aco011195 Aco013418 Aco007766 Aco009160 Aco017858 Aco009136 Aco021414 Aco013505 Aco031559 Aco029879 Aco007904 Aco019230 Aco006936 Aco021528 Aco014025 Aco004213 Aco008038 Aco017285 Aco006142 Aco021356 Aco013476 Aco008681 Aco005513 Aco017593
Aco006997 Aco008462 Aco020093 Aco013097 Aco028456 Aco025755 Aco010845 Aco028307 Aco011180 Aco003614 Aco009600 Aco001388 Aco002944 Aco012820 Aco022559 Aco025982 Aco011622 Aco004865 Aco008105 Aco010726 Aco008812 Aco003230 Aco029255 Aco031565 Aco019864
Aco001604 Aco002127 Aco009211 Aco011490 Aco026549 Aco003402 Aco000423 Aco001963 Aco005001 Aco006777 Aco014214 Aco003145 Aco012006 Aco016566 Aco007051 Aco009607 Aco006907 Aco000060 Aco011201 Aco003447 Aco016000 Aco015245 Aco029197 Aco012940 Aco004546
Aco001830 Aco002183 Aco010516 Aco015522 Aco030593 Aco002553 Aco027186 Aco030634 Aco017505 Aco002170 Aco002187 Aco003786 Aco031813 Aco016152 Aco006031 Aco002395 Aco018101 Aco018432 Aco017310 Aco029082 Aco015382 Aco013391 Aco022649 Aco001559 Aco018554
Aco018237 Aco012808 Aco018216 Aco026618 Aco003212 Aco022634 Aco019077 Aco014535 Aco017745 Aco007639 Aco004109 Aco029256 Aco020397 Aco009515 Aco000107 Aco017903 Aco014998 Aco008918 Aco011202 Aco021340 Aco007956 Aco010584 Aco000297 Aco030776 Aco015395
Aco029855 Aco025566 Aco016436 Aco001911 Aco002153 Aco007609 Aco002042 Aco012410 Aco022474 Aco004161 Aco030526 Aco029133 Aco009945 Aco002099 Aco014518 Aco013893 Aco002470 Aco022514 Aco014736 Aco017034 Aco019501 Aco013351 Aco007564 Aco009916 Aco002371
Aco008668 Aco019396 Aco019672 Aco003498 Aco002004 Aco011043 Aco002212 Aco008519 Aco016983 Aco006047 Aco014607 Aco014350 Aco009903 Aco002524 Aco007084 Aco018718 Aco007266 Aco029586 Aco011247 Aco018974 Aco022909 Aco008700 Aco016024 Aco003384 Aco022969
Aco001926 Aco004122 Aco009710 Aco001194 Aco009441 Aco014516 Aco029201 Aco018512 Aco008408 Aco027973 Aco003525 Aco021874 Aco010752 Aco014791 Aco017774 Aco029098 Aco024437 Aco009348 Aco006191 Aco005076 Aco006363 Aco004916 Aco028559 Aco011852 Aco008718
Aco013392 Aco017595 Aco009337 Aco001878 Aco021135 Aco007006 Aco006396 Aco014245 Aco008739 Aco009578 Aco028922 Aco007852 Aco003296 Aco003186 Aco030008 Aco029041 Aco012860 Aco013449 Aco022500 Aco030719 Aco018425 Aco025092 Aco025367 Aco024266 Aco015256
Aco010196 Aco027747 Aco022019 Aco029518 Aco007654 Aco007614 Aco025561 Aco021386 Aco008821 Aco013631 Aco009230 Aco015925 Aco000208 Aco030478 Aco006567 Aco017075 Aco006489 Aco029156 Aco002971 Aco015088 Aco026277 Aco018158 Aco030903 Aco001229 Aco006887
Aco016882 Aco022779 Aco013499 Aco025165 Aco015740 Aco002572 Aco016255 Aco017096 Aco007727 Aco007139 Aco011473 Aco016423 Aco003536 Aco004713 Aco026322 Aco014654 Aco013567 Aco029274 Aco011248 Aco015184 Aco002280 Aco025306 Aco005945 Aco004417 Aco011825
Aco005338 Aco026011 Aco029654 Aco014254 Aco014824 Aco027022 Aco027067 Aco031250 Aco021020 Aco015431 Aco017042 Aco005412 Aco031118 Aco018953 Aco008607 Aco007655 Aco011200 Aco019383 Aco014983 Aco003234 Aco013171 Aco025405 Aco017286 Aco005877 Aco030979
Aco014367 Aco011074 Aco024565 Aco021541 Aco021042 Aco014208 Aco014079 Aco023948 Aco012775 Aco014449 Aco005044 Aco023794 Aco024071 Aco016537 Aco005041 Aco019367 Aco002684 Aco010414 Aco012967 Aco001272 Aco026530 Aco030851 Aco000468 Aco025362 Aco020271
Aco015078 Aco030283 Aco013644 Aco016068 Aco029259 Aco016059 Aco006182 Aco012856 Aco007908 Aco021839 Aco017036 Aco024549 Aco023377 Aco017393 Aco030142 Aco028759 Aco025801 Aco013838 Aco004654 Aco015622 Aco026053 Aco020834 Aco021521 Aco002245 Aco022402
Aco016646 Aco013799 Aco001787 Aco011293 Aco020974 Aco003682 Aco004637 Aco018795 Aco018288 Aco013371 Aco007948 Aco017280 Aco020398 Aco003781 Aco012274 Aco015779 Aco004044 Aco006041 Aco014436 Aco017082 Aco007467 Aco005734 Aco021332 Aco006077 Aco021472
Aco003106 Aco020297 Aco000281 Aco019035 Aco014800 Aco008185 Aco013766 Aco013448 Aco011088 Aco027691 Aco020340 Aco027815 Aco020718 Aco004788 Aco020258 Aco021031 Aco011070 Aco005868 Aco005953 Aco014980 Aco023652 Aco013412 Aco011098 Aco018755 Aco002441
Aco016669 Aco001021 Aco020656 Aco013728 Aco014419 Aco007600 Aco020898 Aco016742 Aco015265 Aco013172 Aco028478 Aco005090 Aco019435 Aco027662 Aco015645 Aco002161 Aco001111 Aco021395 Aco017164 Aco005595 Aco024375 Aco004931 Aco004829 Aco001956 Aco001228
Aco006364 Aco017545 Aco014192 Aco030013 Aco006462 Aco025555 Aco014138 Aco011402 Aco001885 Aco020339 Aco020630 Aco014972 Aco018286 Aco010227 Aco017719 Aco014930 Aco006350 Aco008214 Aco012136 Aco016413 Aco010954 Aco018215 Aco017515 Aco014130 Aco007125
Aco020930 Aco006135 Aco031853 Aco029494 Aco007636 Aco004514 Aco003236 Aco007406 Aco000341 Aco000522 Aco014237 Aco009449 Aco015012 Aco004185 Aco000672 Aco009573 Aco007216 Aco028320 Aco013713 Aco015063 Aco008220 Aco018242 Aco012139 Aco013719 Aco005124
Aco024775 Aco006164 Aco021870 Aco029320 Aco020901 Aco020321 Aco016736 Aco025377 Aco018951 Aco003016 Aco013654 Aco006633 Aco011172 Aco022755 Aco011015 Aco031135 Aco030021 Aco020730 Aco027755 Aco025420 Aco011661 Aco016086 Aco022495 Aco011130 Aco030032
Aco014735 Aco016064 Aco008648 Aco022062 Aco008078 Aco026101 Aco011271 Aco023568 Aco002342 Aco017586 Aco013560 Aco011287 Aco002180 Aco021535 Aco021247 Aco022063 Aco018069 Aco017068 Aco013599 Aco001414 Aco019462 Aco029813 Aco002422 Aco010907 Aco019031
Aco010952 Aco014258 Aco018183 Aco020085 Aco000997 Aco015704 Aco010407 Aco011565 Aco021296 Aco027578 Aco001941 Aco010424 Aco011217 Aco007881 Aco011213 Aco004306 Aco004722 Aco005572 Aco005151 Aco013621 Aco007279 Aco011112 Aco014360 Aco006600 Aco016049
Aco003006 Aco028330 Aco024808 Aco010125 Aco028373 Aco010783 Aco005723 Aco001131 Aco008540 Aco006809 Aco016675 Aco021538 Aco030267 Aco003353 Aco012267 Aco009378 Aco004638 Aco014834 Aco002953 Aco004223 Aco008218 Aco001619 Aco024260 Aco009961 Aco018989
Aco010153 Aco023073 Aco019019 Aco011814 Aco007416 Aco020596 Aco002502 Aco014578 Aco016932 Aco015629 Aco016435 Aco022166 Aco005902 Aco019420 Aco007141 Aco017694 Aco009863 Aco004841 Aco007714 Aco017977 Aco006457 Aco024706 Aco016235 Aco006855 Aco000759
Aco008148 Aco001923 Aco022638 Aco023329 Aco016611 Aco020390 Aco001649 Aco019335 Aco028859 Aco028555 Aco030282 Aco000120 Aco025706 Aco000708 Aco017128 Aco000460 Aco026534 Aco018026 Aco002712 Aco027393 Aco004897 Aco009266 Aco006583 Aco006772 Aco029242
Aco001908 Aco000802 Aco005884 Aco003641 Aco006203 Aco008199 Aco013458 Aco013071 Aco013982 Aco010356 Aco024175 Aco016018 Aco019796 Aco013075 Aco013146 Aco018150 Aco001579 Aco018475 Aco015468 Aco000006 Aco005329 Aco023272 Aco029044 Aco000509 Aco007567
Aco026019 Aco006491 Aco012044 Aco007347 Aco013017 Aco018238 Aco019702 Aco000136 Aco022851 Aco010001 Aco007814 Aco016770 Aco013953 Aco021779 Aco022566 Aco024206 Aco001328 Aco024571 Aco015646 Aco030721 Aco010097 Aco009543 Aco010564 Aco002300 Aco031045
Aco011012 Aco025554 Aco007095 Aco004465 Aco009083 Aco009714 Aco008397 Aco002941 Aco018392 Aco000723 Aco006820 Aco016114 Aco001108 Aco003676 Aco007425 Aco026805 Aco001067 Aco022809 Aco000078 Aco017033 Aco024865 Aco005410 Aco028701 Aco009632 Aco018577
Aco003751 Aco030411 Aco012829 Aco010504 Aco002360 Aco003142 Aco026408 Aco017836 Aco017109 Aco022238 Aco004090 Aco024245 Aco007011 Aco026964 Aco011871 Aco002485 Aco028841 Aco009579 Aco012726 Aco008340 Aco005465 Aco008889 Aco001653 Aco027791 Aco022114
Aco012998 Aco023780 Aco011428 Aco006459 Aco025024 Aco018338 Aco030845 Aco012241 Aco012492 Aco005394 Aco001437 Aco022976 Aco026628 Aco013070 Aco019785 Aco008978 Aco028820 Aco004554 Aco000983 Aco013817 Aco013201 Aco018606 Aco008116 Aco026107 Aco006080
Aco015777 Aco012843 Aco031889 Aco005553 Aco029042 Aco022051 Aco013040 Aco026753 Aco028312 Aco012619 Aco000299 Aco011721 Aco019549 Aco004205 Aco030288 Aco014653 Aco024054 Aco017446 Aco015852 Aco019525 Aco020241 Aco025467 Aco001484 Aco030397 Aco007642
Aco029109 Aco003688 Aco013663 Aco004026 Aco029699 Aco019175 Aco008537 Aco012886 Aco026899 Aco000206 Aco022519 Aco006642 Aco006228 Aco029957 Aco001031 Aco015040 Aco019254 Aco018065 Aco013575 Aco019733 Aco028638 Aco019546 Aco014423 Aco013717 Aco019990
Aco006764 Aco026103 Aco014730 Aco022858 Aco029153 Aco004476 Aco008522 Aco026956 Aco000083 Aco006092 Aco012688 Aco014343 Aco013682 Aco028413 Aco010565 Aco005425 Aco005955 Aco017186 Aco000399 Aco010173 Aco010871 Aco002402 Aco004750 Aco001327 Aco012650
Aco030392 Aco014667 Aco026217 Aco020323 Aco015604 Aco007629 Aco008579 Aco014922 Aco004645 Aco001230 Aco010712 Aco004184 Aco007923 Aco007610 Aco013110 Aco000469 Aco026172 Aco017241 Aco023731 Aco004421 Aco015803 Aco004751 Aco010106 Aco009097 Aco016258
Aco006044 Aco018373 Aco015544 Aco018029 Aco014238 Aco025282 Aco009980 Aco007700 Aco000974 Aco015605 Aco026709 Aco016177 Aco012943 Aco012112 Aco009758 Aco016584 Aco001793 Aco031237 Aco005772 Aco008597 Aco006439 Aco004429 Aco001972 Aco006769 Aco021508
Aco011972 Aco010881 Aco008636 Aco006312 Aco006738 Aco014390 Aco022966 Aco019424 Aco004606 Aco004033 Aco023683 Aco019790 Aco023433 Aco009061 Aco012314 Aco003648 Aco014849 Aco013204 Aco008325 Aco029138 Aco011317 Aco003156 Aco009905 Aco000628 Aco014339
Aco003629 Aco018598 Aco014747 Aco016902 Aco005401 Aco016565 Aco016899 Aco009500 Aco005415 Aco001041 Aco021769 Aco031261 Aco000995 Aco006628 Aco010933 Aco000818 Aco015306 Aco010142 Aco001785 Aco002325 Aco018435 Aco010023 Aco031708 Aco009793 Aco012828
Aco016522 Aco015597 Aco003919 Aco003135 Aco017750 Aco000293 Aco006238 Aco026340 Aco002614 Aco001459 Aco025952 Aco017602 Aco005150 Aco016623 Aco023988 Aco004885 Aco009521 Aco006538 Aco015729 Aco019829 Aco016179 Aco013988 Aco005423 Aco006300 Aco030122
Aco011314 Aco025442 Aco024340 Aco029430 Aco005208 Aco015503 Aco015005 Aco024128 Aco022328 Aco011555 Aco011627 Aco002969 Aco022196 Aco008046 Aco001334 Aco006269 Aco016888 Aco021160 Aco009991 Aco018528 Aco029779 Aco014993 Aco000698 Aco001557 Aco005414
Aco021383 Aco017274 Aco001820 Aco011209 Aco022704 Aco015399 Aco012215 Aco017453 Aco011375 Aco025912 Aco011307 Aco006666 Aco004966 Aco026504 Aco000973 Aco015241 Aco004017 Aco015527 Aco018875 Aco004308 Aco002494 Aco006863 Aco013849 Aco007557 Aco025714
Aco002406 Aco019698 Aco007403 Aco000197 Aco010234 Aco018756 Aco012421 Aco023708 Aco031427 Aco006950 Aco007073 Aco000988 Aco000333 Aco000201 Aco007220 Aco028779 Aco006654 Aco017118 Aco022313 Aco014447 Aco012167 Aco021324 Aco015380 Aco003419 Aco027810
Aco001647 Aco000213 Aco013128 Aco021514 Aco007966 Aco018948 Aco022831 Aco008831 Aco030517 Aco003531 Aco015664 Aco018414 Aco023116 Aco023119 Aco028871 Aco019543 Aco005483 Aco010129 Aco006511 Aco026474 Aco010664 Aco028001 Aco004418 Aco024670 Aco010206
Aco031528 Aco009676 Aco020670 Aco000065 Aco019881 Aco001345 Aco022475 Aco018996 Aco007250 Aco014124 Aco017502 Aco019537 Aco015974 Aco004064 Aco004317 Aco029356 Aco012076 Aco009249 Aco031205 Aco013057 Aco023564 Aco021407 Aco019553 Aco019885 Aco010536
Aco012377 Aco022869 Aco004158 Aco024221 Aco008292 Aco027422 Aco023964 Aco027947 Aco002327 Aco017944 Aco015708 Aco027399 Aco004459 Aco000627 Aco000227 Aco029882 Aco015705 Aco017244 Aco027771 Aco014270 Aco012230 Aco013586 Aco000657 Aco011658 Aco017306
Aco029105 Aco015684 Aco027462 Aco010972 Aco013487 Aco019466 Aco017507 Aco019350 Aco013652 Aco003720 Aco026737 Aco031854 Aco027891 Aco021658 Aco000761 Aco006523 Aco007357 Aco019280 Aco011094 Aco019637 Aco027872 Aco021454 Aco019284 Aco000217 Aco010051
Aco006085 Aco013609 Aco012109 Aco003253 Aco030745 Aco014220 Aco019931 Aco019055 Aco025441 Aco018489 Aco031280 Aco016761 Aco025473 Aco004268 Aco018813 Aco016287 Aco014273 Aco018380 Aco026399 Aco001929 Aco024240 Aco006251 Aco016490 Aco030448 Aco015860
Aco027648 Aco000400 Aco011539 Aco023966 Aco002886 Aco019479 Aco017103 Aco013618 Aco020076 Aco029258 Aco002499 Aco010233 Aco031302 Aco023151 Aco027602 Aco023125 Aco023142 Aco029573 Aco016618 Aco012927 Aco011113 Aco019474 Aco024443 Aco013126 Aco004679
Aco013725 Aco012050 Aco003046 Aco003538 Aco030715 Aco018845 Aco019834 Aco014731 Aco001461 Aco007044 Aco005775 Aco010327 Aco005801 Aco024784 Aco000367 Aco027854 Aco022095 Aco023648 Aco014661 Aco004819 Aco016151 Aco007911 Aco016837 Aco030782 Aco017679
Aco004530 Aco018501 Aco019550 Aco021774 Aco000658 Aco017867 Aco002898 Aco017869 Aco016282 Aco002194 Aco015146 Aco000788 Aco014827 Aco003606 Aco023973 Aco011669 Aco002647 Aco001620 Aco027011 Aco007892 Aco001048 Aco016069 Aco002032 Aco012206 Aco015481
Aco018002 Aco028762 Aco000942 Aco005263 Aco005156 Aco030300 Aco016895 Aco001780 Aco012802 Aco018252 Aco008830 Aco025797 Aco028306 Aco010186 Aco008062 Aco025496 Aco003280 Aco014420 Aco006240 Aco023561 Aco017510 Aco006438 Aco018320 Aco022162 Aco020309
Aco023096 Aco002690 Aco006004 Aco019236 Aco029795 Aco007580 Aco004121 Aco000154 Aco024738 Aco020779 Aco022973 Aco017737 Aco006103 Aco010631 Aco003075 Aco001486 Aco000239 Aco001064 Aco007690 Aco013596 Aco010809 Aco016074 Aco007628 Aco030345 Aco017665
Aco004824 Aco017411 Aco007869 Aco017273 Aco031822 Aco007731 Aco004250 Aco002391 Aco021612 Aco020627 Aco017429 Aco013302 Aco001185 Aco000666 Aco009184 Aco006466 Aco006232 Aco003928 Aco014836 Aco013876 Aco008367 Aco009233 Aco009141 Aco009691 Aco028671
Aco025600 Aco015971 Aco008982 Aco019483 Aco015846 Aco024354 Aco010003 Aco006933 Aco004392 Aco011052 Aco008989 Aco013742 Aco003215 Aco005474 Aco007740 Aco015391 Aco027583 Aco018906 Aco015712 Aco011730 Aco023288 Aco029290 Aco008684 Aco026996 Aco012853
Aco022239 Aco024339 Aco003146 Aco008736 Aco000332 Aco014982 Aco018457 Aco018403 Aco012114 Aco017837 Aco014861 Aco011362 Aco029519 Aco006668 Aco004852 Aco005193 Aco010544 Aco025769 Aco001906 Aco006086 Aco005155 Aco031342 Aco008750 Aco016195 Aco000123
Aco009637 Aco007667 Aco013214 Aco013060 Aco017348 Aco002623 Aco021215 Aco020363 Aco012642 Aco009038 Aco014792 Aco016031 Aco000600 Aco014981 Aco015542 Aco015370 Aco007876 Aco007704 Aco012322 Aco010029 Aco024523 Aco028005 Aco012583 Aco011256 Aco000607
Aco023612 Aco001552 Aco005127 Aco008729 Aco017765 Aco000228 Aco012414 Aco030740 Aco010966 Aco026583 Aco008158 Aco020157 Aco008065 Aco004349 Aco020101 Aco011769 Aco013289 Aco001516 Aco016928 Aco018691 Aco012247 Aco020958 Aco022750 Aco015125 Aco002751
Aco003757 Aco022483 Aco006531 Aco004468 Aco003949 Aco017137 Aco008613 Aco000149 Aco000012 Aco022105 Aco011484 Aco025588 Aco014320 Aco017234 Aco000867 Aco013124 Aco019199 Aco007558 Aco011252 Aco013472 Aco005091 Aco031036 Aco031157 Aco002911 Aco014622
Aco024755 Aco003611 Aco018699 Aco001356 Aco004770 Aco002610 Aco015967 Aco031864 Aco016562 Aco010629 Aco010242 Aco018058 Aco015990 Aco021299 Aco003486 Aco008882 Aco010170 Aco031713 Aco010027 Aco005699 Aco010614 Aco002104 Aco020850 Aco019701 Aco021313
Aco012301 Aco017145 Aco022863 Aco011431 Aco018024 Aco016869 Aco031413 Aco001661 Aco016982 Aco009417 Aco026962 Aco005399 Aco004505 Aco004272 Aco000457 Aco030249 Aco026232 Aco006329 Aco017349 Aco000106 Aco030810 Aco012826 Aco007171 Aco005971 Aco031170
Aco009847 Aco008047 Aco007481 Aco028185 Aco023007 Aco008596 Aco024655 Aco000184 Aco029132 Aco008130 Aco000253 Aco009350 Aco012925 Aco021513 Aco025163 Aco000269 Aco016679 Aco019517 Aco017975 Aco006488 Aco002998 Aco024567 Aco002907 Aco015657 Aco008532
Aco021320 Aco009023 Aco015108 Aco011190 Aco013069 Aco006283 Aco029163 Aco010136 Aco010617 Aco021344 Aco024367 Aco011745 Aco029747 Aco012396 Aco007542 Aco008371 Aco015027 Aco025133 Aco018865 Aco008710 Aco005487 Aco020104 Aco011558 Aco031509 Aco010163
Aco012754 Aco004889 Aco009183 Aco010187 Aco017597 Aco018497 Aco029175 Aco030809 Aco002980 Aco019477 Aco006211 Aco005888 Aco030020 Aco007524 Aco016023 Aco021377 Aco020578 Aco003617 Aco031451 Aco012780 Aco015866 Aco007363 Aco015681 Aco019942 Aco012083
Aco004874 Aco001571 Aco008196 Aco006288 Aco024766 Aco018038 Aco002875 Aco025157 Aco013473 Aco028860 Aco030356 Aco000922 Aco002779 Aco031253 Aco027440 Aco006205 Aco027643 Aco015291 Aco021796 Aco013400 Aco015253 Aco026106 Aco028549 Aco003741 Aco017820
Aco001037 Aco003341 Aco023513 Aco020618 Aco014596 Aco024741 Aco017726 Aco004399 Aco016317 Aco012315 Aco004486 Aco014954 Aco012378 Aco018049 Aco006306 Aco028578 Aco018734 Aco004600 Aco017684 Aco023842 Aco023010 Aco014319 Aco001651 Aco008099 Aco021246
Aco004406 Aco027827 Aco020631 Aco012723 Aco015047 Aco007637 Aco008150 Aco022538 Aco017171 Aco019411 Aco008209 Aco006715 Aco018869 Aco006617 Aco004920 Aco018081 Aco028851 Aco014710 Aco014086 Aco024257 Aco008975 Aco010154 Aco006175 Aco004273 Aco012068
Aco024577 Aco015848 Aco014633 Aco031765 Aco001741 Aco001602 Aco001521 Aco007110 Aco023065 Aco029015 Aco013180 Aco022143 Aco005639 Aco019290 Aco024138 Aco002983 Aco022442 Aco022579 Aco007362 Aco025407 Aco006998
